# Nucleotide metabolism > purines

Organism: Oryza sativa ssp. japonica
Source: MapMan bin assignment (PLAZA 5.0)

Nucleotide metabolism > purines > ribonucleotide (RN) anabolism (15):
- LOC107277292 (probable phosphoribosylformylglycinamidine synthase, chloroplastic/mitochondrial)
- LOC4324899 (probable phosphoribosylformylglycinamidine synthase, chloroplastic/mitochondrial)
- LOC4327345 (phosphoribosylaminoimidazole carboxylase, chloroplastic)
- LOC4331792 (adenylosuccinate synthetase 1, chloroplastic-like)
- LOC4332642 (uncharacterized LOC4332642)
- LOC4333815 (adenylosuccinate synthetase 2, chloroplastic-like)
- LOC4334671 (phosphoribosylformylglycinamidine cyclo-ligase, chloroplastic)
- LOC4338879 (amidophosphoribosyltransferase, chloroplastic)
- LOC4344854 (phosphoribosylamine--glycine ligase)
- LOC4344931 (uncharacterized LOC4344931)
- LOC4345953 (phosphoribosylglycinamide formyltransferase, chloroplastic)
- LOC4347318 (phosphoribosylaminoimidazole-succinocarboxamide synthase, chloroplastic)
- LOC4351721 (phosphoribosylamine--glycine ligase)
- Os05g0270800
- Os08g0501132

Nucleotide metabolism > purines > GMP biosynthesis (5):
- LOC4344179 (N6-mAMP deaminase)
- LOC4345281 (uncharacterized LOC4345281)
- LOC4334308 (inosine-5'-monophosphate dehydrogenase)
- LOC4338495 (probable AMP deaminase)
- LOC4344386 (probable AMP deaminase)

Nucleotide metabolism > purines > salvage pathway (8):
- LOC107275550 (adenine phosphoribosyltransferase 1)
- LOC107276353 (uncharacterized LOC107276353)
- LOC4329972 (adenine phosphoribosyltransferase 4)
- LOC4330032 (adenosine kinase 2)
- LOC4336327 (adenine phosphoribosyltransferase 2)
- LOC4336412 (adenosine kinase 2)
- LOC4343246 (adenine phosphoribosyltransferase 4)
- LOC4352670 (adenine phosphoribosyltransferase 1)

Nucleotide metabolism > purines > phosphotransfers (8):
- LOC4351850 (adenylate kinase 3-like)
- ADK-B
- LOC4332674 (guanylate kinase 2, chloroplastic/mitochondrial-like)
- LOC4350358 (adenylate kinase 4-like)
- LOC4344534 (probable adenylate kinase 7, mitochondrial)
- LOC4345177 (probable adenylate kinase 5, chloroplastic)
- LOC4344470 (probable adenylate kinase 2, chloroplastic)
- LOC4352344 (guanylate kinase 1-like)

Nucleotide metabolism > purines > catabolism (13):
- LOC4341777 (probable allantoate deiminase)
- LOC4342824 (guanosine deaminase)
- LOC4343286 (probable (S)-ureidoglycine aminohydrolase)
- LOC4334690 (guanosine deaminase)
- LOC4347891 (probable uridine nucleosidase 2)
- LOC4337428 (probable allantoinase)
- LOC4333171 (xanthine dehydrogenase-like)
- LOC4333153 (probable uridine nucleosidase 2)
- LOC4352706 (probable ureidoglycolate hydrolase)
- LOC4324793 (uricase)
- LOC4333020 (uric acid degradation bifunctional protein TTL)
- LOC4346302 (probable uridine nucleosidase 1)
- LOC4334277 (uncharacterized LOC4334277)

Nucleotide metabolism > purines > extracellular ATP (8):
LOC4332967, LOC4343573, LOC4338446, LOC4343574, LOC4345665, LOC4343575, LOC4350385, LOC4338756

Identifier: 6.1
Parent bin: Nucleotide metabolism
Child terms with annotated genes: Nucleotide metabolism > purines > ribonucleotide (RN) anabolism (15); Nucleotide metabolism > purines > GMP biosynthesis (5); Nucleotide metabolism > purines > salvage pathway (8); Nucleotide metabolism > purines > phosphotransfers (8); Nucleotide metabolism > purines > catabolism (13); Nucleotide metabolism > purines > extracellular ATP (8)
